Pyridoxal 5'-phosphate biosynthesis in Mycobacterium ulcerans Agy99

Class: Cofactor biosynthesis. Proteins placed by automatic annotation (unreviewed entries).

Member: pyridoxal 5'-phosphate synthase (glutamine hydrolyzing) (EC 4.3.3.6). Genes: snzP (MUL_3250, A0PSY8)
  aldehydo-D-ribose 5-phosphate + D-glyceraldehyde 3-phosphate + L-glutamine = pyridoxal 5'-phosphate + L-glutamate + phosphate + 3 H2O + H(+) [RHEA:31507]
